DTDP-L-rhamnose biosynthesis in Hallella colorans

Class: Carbohydrate biosynthesis. Proteins placed by automatic annotation (unreviewed entries).

Member: dTDP-4-dehydrorhamnose 3,5-epimerase (EC 5.1.3.13). Genes: C7379_104123 (A0A2U0UIQ5)
  dTDP-4-dehydro-6-deoxy-alpha-D-glucose = dTDP-4-dehydro-beta-L-rhamnose [RHEA:16969]
Member: dTDP-4-dehydrorhamnose reductase (EC 1.1.1.133). Genes: C7379_104122 (A0A2U0UIM9)
  dTDP-beta-L-rhamnose + NADP(+) = dTDP-4-dehydro-beta-L-rhamnose + NADPH + H(+) [RHEA:21796]
